Pathway: DNA replication - Streptococcus acidominimus
KEGG pathway saco03030
Organism: Streptococcus acidominimus (Prokaryotes > Bacteria > Bacilli > Streptococcus)
Genes are placed on KEGG's reference pathway by orthology. The organism may not use every step.
Class: Genetic Information Processing > Replication and repair

A complex network of interacting proteins and enzymes is required for DNA replication. Generally, DNA replication follows a multistep enzymatic pathway. At the DNA replication fork, a DNA helicase (DnaB or MCM complex) precedes the DNA synthetic machinery and unwinds the duplex parental DNA in cooperation with the SSB or RPA. On the leading strand, replication occurs continuously in a 5 to 3 direction, whereas on the lagging strand, DNA replication occurs discontinuously by synthesis and joining of short Okazaki fragments. In prokaryotes, the leading strand replication apparatus consists of a DNA polymerase (pol III core), a sliding clamp (beta), and a clamp loader (gamma delta complex). The DNA primase (DnaG) is needed to form RNA primers. Normally, during replication of the lagging-strand DNA template, an RNA primer is removed either by an RNase H or by the 5 to 3 exonuclease activity of DNA pol I, and the DNA ligase joins the Okazaki fragments. In eukaryotes, three DNA polymerases (alpha, delta, and epsilon) have been identified. DNA primase forms a permanent complex with DNA polymerase alpha. PCNA and RFC function as a clamp and a clamp loader. FEN 1 and RNase H1 remove the RNA from the Okazaki fragments and DNA ligase I joins the DNA.

Genes
* ligA (SAME_01640): DNA ligase (NAD+) [K01972; EC 6.5.1.2]
* dnaB_2 (SAME_02448): replicative DNA helicase [K02314; EC 5.6.2.3]
* dnaG (SAME_00848): DNA primase [K02316; EC 2.7.7.101]
* polA_3 (SAME_02201): DNA polymerase I [K02335; EC 2.7.7.7]
* dnaE (SAME_01307): DNA polymerase III subunit alpha [K02337; EC 2.7.7.7]
* dnaN (SAME_00002): DNA polymerase III subunit beta [K02338; EC 2.7.7.7]
* holA (SAME_00769): DNA polymerase III subunit delta [K02340; EC 2.7.7.7]
* dnaX_1 (SAME_00596): DNA polymerase III subunit delta' [K02341; EC 2.7.7.7]
* polC_2 (SAME_00288): DNA polymerase III subunit epsilon [K02342; EC 2.7.7.7]
* dnaX_2 (SAME_00806): DNA polymerase III subunit gamma/tau [K02343; EC 2.7.7.7]
* ssb_1 (SAME_00388): single-strand DNA-binding protein [K03111]
* ssb_2 (SAME_01027): single-strand DNA-binding protein [K03111]
* ssb_3 (SAME_02208): single-strand DNA-binding protein [K03111]
* rnhB (SAME_01285): ribonuclease HII [K03470; EC 3.1.26.4]
* polC_1 (SAME_00162): DNA polymerase III subunit alpha, Gram-positive type [K03763; EC 2.7.7.7]
